# Cellular respiration > oxidative phosphorylation > NADH dehydrogenase complex > module Q (electron output) > component NQO6/PSST

Organism: Beta vulgaris
Source: MapMan bin assignment (PLAZA 5.0)

Genes assigned to this bin (1):
- EL10Ac2g03916

Identifier: 2.4.1.2.3
Parent bin: Cellular respiration > oxidative phosphorylation > NADH dehydrogenase complex > module Q (electron output)
